PI-3K cascade:FGFR2

Organism: Rattus norvegicus
Source: Reactome R-RNO-5654695

Inferred computationally, by protein orthology, from the curated human pathway; names of forms and residue numbers follow that pathway's proteins.

PMID: 11057895, 15863030, 10918587, 12558974, 12089343

Parent pathway: Downstream signaling of activated FGFR2

Steps in order:

1. Binding of PIK3 regulatory alpha subunit to GRB2:GAB1
Equation: GRB2:GAB1 + PIK3R1 => GRB2:GAB1:PIK3R1
Compartment: cytosol
Where:
  GRB2:GAB1 = complex of GRB2-1, GAB1
  GRB2:GAB1:PIK3R1 = complex of GRB2:GAB1, PIK3R1
PMID: 11606067
Follows, from another pathway: Binding of GRB2 to GAB1 (in GAB1 signalosome)
Leads to: step 5, step 2
Leads on, in another pathway, to: Activated FGFR1:p-FRS2:p-PPTN11 binds GRB2:GAB1:PI3KR1 (in PI-3K cascade:FGFR1); Activated FGFR3:p-FRS2:p-PPTN11 binds GRB2:GAB1:PI3KR1 (in PI-3K cascade:FGFR3); Activated FGFR1:p-FRS2 binds GRB2:GAB1:PIK3R1 (in PI-3K cascade:FGFR1); Activated FGFR4:p-FRS2 binds GRB2:GAB1:PIK3R1 (in PI-3K cascade:FGFR4); Activated FGFR4:p-FRS2:p-PPTN11 binds GRB2:GAB1:PI3KR1 (in PI-3K cascade:FGFR4); Activated FGFR3:p-FRS2 binds GRB2:GAB1:PIK3R1 (in PI-3K cascade:FGFR3)

2. Activated FGFR2:p-FRS2 binds GRB2:GAB1:PIK3R1
Equation: Activated FGFR2:p-FRS2 [plasma membrane] + GRB2:GAB1:PIK3R1 [cytosol] => Activated FGFR2:p-FRS2:GRB2:GAB1:PIK3R1 [plasma membrane]
Where:
  Activated FGFR2:p-FRS2 = complex of Activated FGFR2, phospho-Frs2(1-508) {O4'-phospho-L-tyrosine at 436, O4'-phospho-L-tyrosine at 196, O4'-phospho-L-tyrosine at 306, O4'-phospho-L-tyrosine at 349, O4'-phospho-L-tyrosine at 392, O4'-phospho-L-tyrosine at 471}
  Activated FGFR2 = any of Activated FGFR2b homodimer bound to FGF, Activated FGFR2c homodimer bound to FGF
  Activated FGFR2b homodimer bound to FGF = any of Activated FGFR2b long homodimer, Activated FGFR2b short homodimer bound to FGF
  Activated FGFR2b long homodimer = complex of 2 FGFR2b-binding FGFs, HS, 2 p-8Y-FGFR2-3 (Fgfr2)
  FGFR2b-binding FGFs = any of FGF1, FGF3, FGF7, FGF10, FGF22
  HS = heparan sulfate
  p-8Y-FGFR2-3 (Fgfr2): with O4'-phospho-L-tyrosine at 467, O4'-phospho-L-tyrosine at 587, O4'-phospho-L-tyrosine at 589, O4'-phospho-L-tyrosine at 657, O4'-phospho-L-tyrosine at 658, O4'-phospho-L-tyrosine at 734, O4'-phospho-L-tyrosine at 770, O4'-phospho-L-tyrosine at 780
  Activated FGFR2b short homodimer bound to FGF = complex of 2 phospho-Phosphorylated Fibroblast growth factor receptor 2b short (Fgfr2), 2 FGFR2b-binding FGFs, HS
  phospho-Phosphorylated Fibroblast growth factor receptor 2b short (Fgfr2): with O4'-phospho-L-tyrosine at 465, O4'-phospho-L-tyrosine at 585, O4'-phospho-L-tyrosine at 587, O4'-phospho-L-tyrosine at 655, O4'-phospho-L-tyrosine at 656, O4'-phospho-L-tyrosine at 732, O4'-phospho-L-tyrosine at 768, O4'-phospho-L-tyrosine at 777
  Activated FGFR2c homodimer bound to FGF = any of Activated FGFR2c long homodimer, Activated FGFR2c short homodimer bound to FGF
  Activated FGFR2c long homodimer = complex of 2 p-8Y-FGFR2c long (Fgfr2), HS, 2 FGFR2c-binding FGFs
  p-8Y-FGFR2c long (Fgfr2): with O4'-phospho-L-tyrosine at 466, O4'-phospho-L-tyrosine at 586, O4'-phospho-L-tyrosine at 588, O4'-phospho-L-tyrosine at 656, O4'-phospho-L-tyrosine at 657, O4'-phospho-L-tyrosine at 733, O4'-phospho-L-tyrosine at 769, O4'-phospho-L-tyrosine at 779
  FGFR2c-binding FGFs = any of FGF1, FGF2(143-288) (Fgf2), FGF4, FGF5-1, FGF6, FGF8-1, FGF9, FGF16, FGF17-1, FGF18, FGF20, GalNAc-T178-FGF23(25-251)
  GalNAc-T178-FGF23(25-251): with O-(N-acetylamino)galactosyl-L-threonine at 178
  Activated FGFR2c short homodimer bound to FGF = complex of 2 p-8Y-FGFR2-5 (Fgfr2), HS, 2 FGFR2c-binding FGFs
  p-8Y-FGFR2-5 (Fgfr2): with O4'-phospho-L-tyrosine at 464, O4'-phospho-L-tyrosine at 584, O4'-phospho-L-tyrosine at 586, O4'-phospho-L-tyrosine at 654, O4'-phospho-L-tyrosine at 655, O4'-phospho-L-tyrosine at 731, O4'-phospho-L-tyrosine at 767, O4'-phospho-L-tyrosine at 777
  Activated FGFR2:p-FRS2:GRB2:GAB1:PIK3R1 = complex of Activated FGFR2:p-FRS2, GRB2:GAB1:PIK3R1
PMID: 9632781, 14534538, 9182757, 11353842
Follows, from another pathway: Activated FGFR2 phosphorylates FRS2 (in FRS-mediated FGFR2 signaling)
Leads to: step 3

3. Activated FGFR2:p-FRS2:GRB2:GAB1:PI3KR1 binds PIK3CA
Equation: Activated FGFR2:p-FRS2:GRB2:GAB1:PIK3R1 [plasma membrane] + PIK3CA [cytosol] => Activated FGFR2:p-FRS2:GRB2:GAB1:PI3K [plasma membrane]
Where:
  Activated FGFR2:p-FRS2:GRB2:GAB1:PI3K = complex of Activated FGFR2:p-FRS2:GRB2:GAB1:PIK3R1, PIK3CA
PMID: 10648629, 15863030, 21827948, 19805105, 11353842, 11606067
Leads to: step 4
Leads on, in another pathway, to: PI3K phosphorylates PIP2 to PIP3 (in PI3K/AKT Signaling)

4. FGFR2-associated PI3K phosphorylates PIP2 to PIP3
Equation: ATP [cytosol] + PIP2 [plasma membrane] => PIP3 [plasma membrane] + ADP [cytosol]
Enzyme or catalyst: Activated FGFR2:p-FRS2:GRB2:GAB1:PI3K [plasma membrane], 1-phosphatidylinositol-4,5-bisphosphate 3-kinase activity (EC 2.7.1.153)
Where:
  PIP2 = 1-phosphatidyl-1D-myo-inositol 4,5-bisphosphate(5-)
  PIP3 = 1-phosphatidyl-1D-myo-inositol 3,4,5-trisphosphate(7-)
PMID: 11353842

5. Activated FGFR2:p-FRS2:p-PPTN11 binds GRB2:GAB1:PI3KR1
Equation: Activated FGFR2:p-FRS2:p-PTPN11 [plasma membrane] + GRB2:GAB1:PIK3R1 [cytosol] => Activated FGFR2:p-FRS2:p-PTPN11:GRB2:GAB1:PIK3R1 [plasma membrane]
Where:
  Activated FGFR2:p-FRS2:p-PTPN11 = complex of p-Y542,Y580-PTPN11 (Ptpn11), Activated FGFR2:p-FRS2
  p-Y542,Y580-PTPN11 (Ptpn11): with O4'-phospho-L-tyrosine at 542, O4'-phospho-L-tyrosine at 580
  Activated FGFR2:p-FRS2:p-PTPN11:GRB2:GAB1:PIK3R1 = complex of Activated FGFR2:p-FRS2:p-PTPN11, GRB2:GAB1:PIK3R1
PMID: 9299490, 9632781, 9045692, 11353842
Follows, from another pathway: Activated FGFR2 phosphorylates FRS2 (in FRS-mediated FGFR2 signaling)
Leads to: step 6

6. Activated FGFR2:p-FRS2:p-PPTN11:GRB2:GAB1:PIK3R1 binds PIK3CA
Equation: Activated FGFR2:p-FRS2:p-PTPN11:GRB2:GAB1:PIK3R1 [plasma membrane] + PIK3CA [cytosol] => Activated FGFR2:p-FRS2:p-PTPN11:GRB2:GAB1:PI3K [plasma membrane]
Where:
  Activated FGFR2:p-FRS2:p-PTPN11:GRB2:GAB1:PI3K = complex of Activated FGFR2:p-FRS2:p-PTPN11:GRB2:GAB1:PIK3R1, PIK3CA
PMID: 10648629, 15863030, 21827948, 19805105, 11353842, 11606067
Leads to: step 7
Leads on, in another pathway, to: PI3K phosphorylates PIP2 to PIP3 (in PI3K/AKT Signaling)

7. FGFR2- and PTPN11- associated PI3K phosphorylates PIP2 to PIP3
Equation: ATP [cytosol] + PIP2 [plasma membrane] => PIP3 [plasma membrane] + ADP [cytosol]
Enzyme or catalyst: Activated FGFR2:p-FRS2:p-PTPN11:GRB2:GAB1:PI3K [plasma membrane], 1-phosphatidylinositol-4,5-bisphosphate 3-kinase activity (EC 2.7.1.153)
PMID: 15863030, 11353842

Genes (23): Fgf1, Fgf10, Fgf16, Fgf17, Fgf18, Fgf2, Fgf20, Fgf22, Fgf23, Fgf3, Fgf4, Fgf5, Fgf6, Fgf7, Fgf8, Fgf9, Fgfr2, Frs2, Gab1, Grb2, Pik3ca, Pik3r1, Ptpn11